# Glycerol Metabolism V (Glycerophosphoserine) (PW557054)

Organism: Raoultella planticola
Category: Metabolic
Propagated by homology from PW000918

## Summary
Glycerol metabolism starts with glycerol is introduced into the cytoplasm through a glycerol channel GlpF Glycerol is then phosphorylated through an ATP mediated glycerol kinase resulting in a Glycerol 3-phosphate. This compound can also be obtained through glycerophosphoserine reacting with water through a glycerophosphoryl diester phosphodiesterase producing a benzyl alcohol, a hydrogen ion and a glycerol 3-phosphate or the campound can be introduced into the cytoplasm through a glycerol-3-phosphate:phosphate antiporter. Glycerol 3-phosphate is then metabolized into a dihydroxyacetone phosphate in both aerobic or anaerobic conditions. In anaerobic conditions the metabolism is done through the reaction of glycerol 3-phosphate with a menaquinone mediated by a glycerol-3-phosphate dehydrogenase protein complex. In aerobic conditions, the metabolism is done through the reaction of glycerol 3-phosphate with ubiquinone mediated by a glycerol-3-phosphate dehydrogenase [NAD(P]+]. Dihydroxyacetone phosphate is then introduced into the fructose metabolism by turning a dihydroxyacetone into an isomer through a triosephosphate isomerase resulting in a D-glyceraldehyde 3-phosphate which in turn reacts with a phosphate through a NAD dependent Glyceraldehyde 3-phosphate dehydrogenase resulting in a glyceric acid 1,3-biphosphate. This compound is desphosphorylated by a phosphoglycerate kinase resulting in a 3-phosphoglyceric acid.This compound in turn can either react with a 2,3-bisphosphoglycerate-independent phosphoglycerate mutase or a 2,3-bisphosphoglycerate-independent phosphoglycerate mutase resulting in a 2-phospho-D-glyceric acid. This compound interacts with an enolase resulting in a phosphoenolpyruvic acid and water. Phosphoenolpyruvic acid can react either through a AMP driven phosphoenoylpyruvate synthase or a ADP driven pyruvate kinase protein complex resulting in a pyruvic acid. Pyruvic acid reacts with CoA through a NAD driven pyruvate dehydrogenase complex resulting in a carbon dioxide and a Acetyl-CoA which gets incorporated into the TCA cycle pathway.

## Proteins
G-3-P permease; Phosphofructokinase; Glutamine--fructose-6-phosphate aminotransferase [isomerizing]; Pyruvate kinase; Fructose-1,6-bisphosphatase; Oxidoreductase; Anaerobic glycerol-3-phosphate dehydrogenase subunit A; Anaerobic glycerol-3-phosphate dehydrogenase subunit B; Anaerobic glycerol-3-phosphate dehydrogenase subunit C; L-gulonate 3-dehydrogenase; Phosphotransferase; Triosephosphate isomerase; Uncharacterized protein; Aldolase; Glyceraldehyde-3-phosphate dehydrogenase A; 2,3-bisphosphoglycerate-dependent phosphoglycerate mutase; o-succinylbenzoate synthase; Phosphoenolpyruvate-protein phosphotransferase; Phosphocarrier protein HPr; Transporter; Glucose-specific phosphotransferase enzyme IIA component; Glycerophosphodiester phosphodiesterase; Glycerophosphoryl diester phosphodiesterase

## Genes in the diagram
I8Y23_001788, ptsH

## Compounds and other labels in the diagram
2-Phospho-D-glyceric acid; 3-Phosphoglyceric acid; Acetyl-CoA; Adenosine diphosphate; Adenosine monophosphate; Adenosine triphosphate; Benzyl alcohol; Calcium; Carbon dioxide; Coenzyme A; D-Glyceraldehyde 3-phosphate; Dihydroxyacetone phosphate; Fructose 1,6-bisphosphate; Fructose 6-phosphate; Glucosamine; Glyceric acid 1,3-biphosphate; Glycerol; Glycerol 3-phosphate;  glycerophosphoserine; Hydrogen Ion; Magnesium; Menaquinol 8; menaquinone-8; NAD; NADH; Phosphate; Phosphoenolpyruvic acid; Protein; Pyruvic acid; Ubiquinol-1; Ubiquinone-1; Water; β-D-Glucose 6-phosphate

## Reactions among these elements
1. Dihydroxyacetone phosphate <=> D-Glyceraldehyde 3-phosphate; catalysed by Triosephosphate isomerase, triosephosphate isomerase
2. Fructose 6-phosphate + Phosphate => Fructose 1,6-bisphosphate + Water; catalysed by fructose-1,6-bisphosphatase
3. Phosphoenolpyruvic acid + Adenosine diphosphate + Hydrogen Ion => Adenosine triphosphate + Pyruvic acid; catalysed by pyruvate kinase, Pyruvate kinase
4. NAD + Coenzyme A + Pyruvic acid => Acetyl-CoA + Carbon dioxide + NADH